Organism: Psychroflexus gondwanensis ACAM 44. Proteins placed by automatic annotation (unreviewed entries).

Sub-pathway: adenosylcobalamin from cob(II)yrinate a,c-diamide
Step 2 of 7: corrinoid adenosyltransferase (EC 2.5.1.17). Genes: pgond44_10919 (N1WXQ2)
  2 cob(II)alamin + reduced [electron-transfer flavoprotein] + 2 ATP = 2 adenosylcob(III)alamin + 2 triphosphate + oxidized [electron-transfer flavoprotein] + 3 H(+) [RHEA:28671]
  2 cob(II)yrinate a,c diamide + reduced [electron-transfer flavoprotein] + 2 ATP = 2 adenosylcob(III)yrinate a,c-diamide + 2 triphosphate + oxidized [electron-transfer flavoprotein] + 3 H(+) [RHEA:11528]

Pathway: adenosylcobalamin biosynthesis (cofactor biosynthesis) in Psychroflexus gondwanensis ACAM 44.
